Organism: Leuconostoc carnosum JB16. Proteins placed by automatic annotation (unreviewed entries).

Sub-pathway: CoA from (R)-pantothenate
Step 3 of 5: phosphopantothenoylcysteine decarboxylase (EC 4.1.1.36); phosphopantothenate--cysteine ligase (CTP) (EC 6.3.2.5). Genes: coaBC (C270_03415, K0DCC9)
  N-[(R)-4-phosphopantothenoyl]-L-cysteine + H(+) = (R)-4'-phosphopantetheine + CO2 [RHEA:16793]
  (R)-4'-phosphopantothenate + L-cysteine + CTP = N-[(R)-4-phosphopantothenoyl]-L-cysteine + CMP + diphosphate + H(+) [RHEA:19397]
Step 4 of 5: pantetheine-phosphate adenylyltransferase (EC 2.7.7.3). Genes: coaD (C270_05580, K0DAY9)
  (R)-4'-phosphopantetheine + ATP + H(+) = 3'-dephospho-CoA + diphosphate [RHEA:19801]
Step 5 of 5: dephospho-CoA kinase (EC 2.7.1.24). Genes: coaE (C270_06335, K0DDV8)
  3'-dephospho-CoA + ATP = ADP + CoA + H(+) [RHEA:18245]

Not placed at a step:
Other members. Genes: C270_00660 (K0DAW2)

Pathway: coenzyme A biosynthesis (cofactor biosynthesis) in Leuconostoc carnosum JB16.
